Organism: Mesorhizobium metallidurans STM 2683. Proteins placed by automatic annotation (unreviewed entries).

Other members. Genes: xapA (MESS2_1570026, M5F0T0)

Pathway: purine nucleoside salvage (purine metabolism) in Mesorhizobium metallidurans STM 2683.
